A KEGG organism pathway
Organism: Oryza sativa japonica (Japanese rice) (Eukaryotes > Plants > Monocots > Grass family)
Projected from a reference pathway through KEGG orthologs, so not all of it need apply to this organism.

[Genes]
- 107275251: heat shock 70 kDa protein BIP3-like [K09490; EC 5.6.1.10]
- BIP1 (4328075): heat shock 70 kDa protein BIP1 precursor [K09490; EC 5.6.1.10]
- BIP2 (4333877): heat shock 70 kDa protein BIP2 precursor [K09490; EC 5.6.1.10]
- BIP4 (4338866): heat shock 70 kDa protein BIP4 precursor [K09490; EC 5.6.1.10]
- 4339788: heat shock 70 kDa protein BIP4-like [K09490; EC 5.6.1.10]
- 4340470: luminal-binding protein 4 [K09490; EC 5.6.1.10]
- 9266859: uncharacterized protein [K09490; EC 5.6.1.10]
- 4336257: eIF-2-alpha kinase GCN2 isoform X1 [K16196; EC 2.7.11.1]
- 107276566: putative autophagy-related protein 8E [K08341]
- 136354751: autophagy-related protein 8D-like [K08341]
- APG8B (4337052): autophagy-related protein 8B isoform X1 [K08341]
- APG8A (4343365): autophagy-related protein 8A [K08341]
- APG8C (4344857): autophagy-related protein 8C [K08341]
- APG8D (4349525): autophagy-related protein 8D isoform 1 [K08341]
- 136351808: heat shock protein 81-3 [K04079]
- HSP81-1 (4345951): heat shock protein 81-1 [K04079]
- HSP81-2 (4347402): heat shock protein 81-2 [K04079]
- HSP81-3 (4347405): heat shock protein 81-3 [K04079]
- 9267802: heat shock protein 81-3-like [K04079]
- 9267997: heat shock protein 82 [K04079]
- 4332601: lon protease homolog, mitochondrial [K08675; EC 3.4.21.53]
- 9270304: endopeptidase La, mitochondrial [K08675; EC 3.4.21.53]
- 4332538: eukaryotic translation initiation factor 2 subunit alpha homolog [K03237]
- 4344379: eukaryotic translation initiation factor 2 subunit alpha homolog [K03237]
- 4332744: eukaryotic translation initiation factor 2 subunit beta [K03238]
- 4344300: eukaryotic translation initiation factor 2 subunit beta [K03238]
- 4351657: eukaryotic translation initiation factor 2 subunit gamma [K03242]
- 4352748: eukaryotic translation initiation factor 2 subunit gamma [K03242]
- 4352258: uncharacterized protein [K03239]
- 4348536: translation initiation factor eIF-2B subunit beta [K03754]
- 4340947: uncharacterized protein [K03241]
- 4333565: probable translation initiation factor eIF-2B subunit delta [K03680]
- 4352805: translation initiation factor eIF2B subunit delta isoform X1 [K03680]
- 4331104: uncharacterized protein [K03240]
- OrsajCt127 (3131344): tRNA-Met [K14230]
- OrsajCt142 (3131357): tRNA-Met [K14230]
- OrsajCt146 (3131361): tRNA-Ile [K14230]
- OrsajCt160 (3131383): tRNA-Ile [K14230]
- trnM (6450127): tRNA-Met [K14230]
- trnfM (6450158): tRNA-Met [K14230]
- trnI (6450184): tRNA-Ile [K14230]
- trnM (6450187): tRNA-Met [K14230]
- 4326473: serine/threonine-protein phosphatase PP1 [K06269; EC 3.1.3.16]
- 4331166: serine/threonine-protein phosphatase PP1 [K06269; EC 3.1.3.16]
- OJ1364E02.17 (4332369): serine/threonine-protein phosphatase PP1 [K06269; EC 3.1.3.16]
- 4340228: serine/threonine-protein phosphatase PP1 [K06269; EC 3.1.3.16]
- 4345748: serine/threonine-protein phosphatase PP1-like [K06269; EC 3.1.3.16]
- 4330888: heat shock 70 kDa protein, mitochondrial [K04043]
- 4331379: heat shock 70 kDa protein, mitochondrial [K04043]
- 9270165: heat shock 70 kDa protein, mitochondrial [K04043]
- 107275738: chaperonin 60 subunit beta 4, chloroplastic [K04077; EC 5.6.1.7]
- 4327993: ruBisCO large subunit-binding protein subunit beta, chloroplastic [K04077; EC 5.6.1.7]
- 4331590: chaperonin CPN60-1, mitochondrial [K04077; EC 5.6.1.7]
- 4339466: chaperonin CPN60-like 2, mitochondrial [K04077; EC 5.6.1.7]
- 4339910: ruBisCO large subunit-binding protein subunit beta, chloroplastic [K04077; EC 5.6.1.7]
- 4348824: chaperonin CPN60-1, mitochondrial [K04077; EC 5.6.1.7]
- 4351976: ruBisCO large subunit-binding protein subunit alpha, chloroplastic [K04077; EC 5.6.1.7]
- 9268167: ruBisCO large subunit-binding protein subunit alpha [K04077; EC 5.6.1.7]
- OsTOR (4338174): serine/threonine-protein kinase TOR [K07203; EC 2.7.11.1]
- 136354644: regulatory-associated protein of TOR 2 isoform X2 [K07204]
- 9266997: regulatory-associated protein of TOR 1-like isoform X1 [K07204]
- LST8 (4333729): target of rapamycin complex subunit LST8 isoform X1 [K08266]
- 9271042: uncharacterized protein [K11137]
- 4349490: uncharacterized protein [K20403]

The pathway described above: Integrated stress response (ISR) signaling pathway - Oryza sativa japonica (Japanese rice)
KEGG pathway osa04156
Class: Cellular Processes > Cell growth and death
